Glutathione biosynthesis in Kingella oralis ATCC 51147

Class: Sulfur metabolism. Proteins placed by automatic annotation (unreviewed entries).

Sub-pathway: glutathione from L-cysteine and L-glutamate
Step 2 of 2: glutathione synthase (EC 6.3.2.3). Genes: gshB (GCWU000324_01803, C4GID3)
  gamma-L-glutamyl-L-cysteine + glycine + ATP = glutathione + ADP + phosphate + H(+) [RHEA:13557]
